FMN biosynthesis in Catharus ustulatus

Class: Cofactor biosynthesis. Proteins placed by automatic annotation (unreviewed entries).

Sub-pathway: FMN from riboflavin (ATP route)
Step 1 of 1: riboflavin kinase (EC 2.7.1.26). Genes: RFK (A0A8C3VDC4)
  riboflavin + ATP = FMN + ADP + H(+) [RHEA:14357]
